assimilatory sulfate reduction IV

Organism: Chromochloris zofingiensis
Source: CzofingiensisCyc enzyme list, placed on PMN pathways by enzyme name (computationally predicted pathway/genome database)

Identifier: PWY1ZNC-1
Pathway class: Assimilatory Sulfate Reduction
Evidence in the reference record: computational

Reaction steps:
1. H+ + sulfate + ATP => adenosine 5'-phosphosulfate + diphosphate (EC 2.7.7.4; SULFATE-ADENYLYLTRANS-RXN)
   enzyme: sulfate adenylyltransferase, encoded by Cz10g01110, Cz15g21050
2. adenosine 5'-phosphosulfate + ATP => H+ + 3'-phosphoadenylyl-sulfate + ADP (EC 2.7.1.25; ADENYLYLSULFKIN-RXN)
   enzyme: adenylyl-sulfate kinase, encoded by Cz17g16180
3. 3'-phosphoadenylyl-sulfate + a reduced thioredoxin => adenosine 3',5'-bisphosphate + sulfite + an oxidized thioredoxin + 2 H+ (EC 1.8.4.8; 1.8.4.8-RXN)
   enzyme: phosphoadenosine phosphosulfate reductase, encoded by Cz06g05140
4. sulfite + 6 reduced ferredoxin [iron-sulfur] cluster + 8 H+ => hydrogen sulfide + 6 oxidized ferredoxin [iron-sulfur] cluster + 3 H2O (EC 1.8.7.1; SULFITE-REDUCTASE-FERREDOXIN-RXN)
   enzyme: octaheme sulfite reductase, encoded by Cz02g39080

Genes (5): Cz10g01110, Cz15g21050, Cz17g16180, Cz06g05140, Cz02g39080
